Protoheme biosynthesis in Phreatobacter cathodiphilus

Class: Porphyrin-containing compound metabolism. Proteins placed by automatic annotation (unreviewed entries).

Sub-pathway: protoheme from protoporphyrin-IX
Step 1 of 1: protoporphyrin ferrochelatase (EC 4.98.1.1); coproporphyrin ferrochelatase (EC 4.99.1.9). Genes: hemH (C6569_19865, A0A2S0NG36)
  heme b + 2 H(+) = protoporphyrin IX + Fe(2+) [RHEA:22584]
  Fe-coproporphyrin III + 2 H(+) = coproporphyrin III + Fe(2+) [RHEA:49572]
